L-leucine degradation in Trichophyton equinum CBS 127.97

Class: Amino-acid degradation. Proteins placed by automatic annotation (unreviewed entries).

Sub-pathway: (S)-3-hydroxy-3-methylglutaryl-CoA from 3-isovaleryl-CoA
Step 2 of 3: methylcrotonoyl-CoA carboxylase (EC 6.4.1.4). Genes: TEQG_04292 (F2PU48)
  3-methylbut-2-enoyl-CoA + hydrogencarbonate + ATP = 3-methyl-(2E)-glutaconyl-CoA + ADP + phosphate + H(+) [RHEA:13589]
